A KEGG organism pathway
Organism: Phycodurus eques (leafy seadragon) (Eukaryotes > Animals > Fishes > other Teleostei)
Genes are placed on KEGG's reference pathway by orthology. The organism may not use every step.

Reaction sequence 1 (genes listed for only part of it)
1. UDP-glucose <=> UDP-glucuronate. UDP-glucose + H2O + 2 NAD+ <=> UDP-glucuronate + 2 NADH + 2 H+ (R00286, EC 1.1.1.22). Catalysed by UDPglucose 6-dehydrogenase: ugdh (133403837).
2. UDP-glucuronate <=> beta-D-Glucuronoside. UDP-glucuronate + ROH <=> UDP + beta-D-Glucuronoside (R01383, EC 2.4.1.17). Catalysed by glucuronosyltransferase: 133397562, 133397569, ugt5g1 (133397749), 133399424, 133400171, 133400658, 133402815, 133410792, 133411696, 133415602, 133416380.
3. beta-D-Glucuronoside => D-Glucuronate. H2O + beta-D-Glucuronoside <=> D-Glucuronate + Alcohol (R01478, EC 3.2.1.31). Catalysed by beta-glucuronidase: gusb (133416472); klotho: kl (133416025).
4. D-Glucuronate <=> L-Gulonate. L-Gulonate + NADP+ <=> D-Glucuronate + NADPH + H+ (R01481, EC 1.1.1.2). Catalysed by alcohol dehydrogenase (NADP+): akr1a1a (133399814).
5. L-Gulonate <=> 3-Dehydro-L-gulonate. L-Gulonate + NAD+ <=> 3-Dehydro-L-gulonate + NADH + H+ (R02640, EC 1.1.1.45). Catalysed by L-gulonate 3-dehydrogenase: cryl1 (133410725).
6. 3-Dehydro-L-gulonate <=> L-Xylulose. Reaction R01905. No gene is listed for this step.
7. L-Xylulose <=> Xylitol. Xylitol + NADP+ <=> L-Xylulose + NADPH + H+ (R01904, EC 1.1.1.10). Catalysed by L-xylulose reductase: dcxr (133395306).
8. Xylitol <=> D-Xylulose. Xylitol + NAD+ <=> D-Xylulose + NADH + H+ (R01896, EC 1.1.1.14). Catalysed by L-iditol 2-dehydrogenase: sord (133416247).
9. D-Xylulose <=> D-Xylulose 5-phosphate. ATP + D-Xylulose <=> ADP + D-Xylulose 5-phosphate (R01639, EC 2.7.1.17). Catalysed by xylulokinase: xylb (133396392).

Further reactions
  D-Glucose 1-phosphate => UDP-glucose. UTP + D-Glucose 1-phosphate <=> Diphosphate + UDP-glucose (R00289, EC 2.7.7.9). Catalysed by UTP--glucose-1-phosphate uridylyltransferase: 133403967, ugp2b (133409864).
  D-Glucuronate <=> D-Glucuronate 1-phosphate. ATP + D-Glucuronate <=> ADP + D-Glucuronate 1-phosphate (R01476, EC 2.7.1.43). Catalysed by glucuronokinase: gkup (133404819).
  Xylitol <=> D-Xylose. Xylitol + NADP+ <=> D-Xylose + NADPH + H+ (R01431, EC 1.1.1.21). Catalysed by aldehyde reductase: akr1b1.2 (133397107).
  D-Xylose => D-Xylonolactone. D-Xylose + NADP+ <=> D-Xylonolactone + NADPH + H+ (R01430, EC 1.1.1.179). Catalysed by dihydrodiol dehydrogenase / D-xylose 1-dehydrogenase (NADP): 133397611, 133397618, 133399425.
  D-Xylose <=> D-Xylulose (R01432, EC 5.3.1.5). Catalysed by xylose isomerase: 133401159.
  D-Ribulose 5-phosphate <=> D-Xylulose 5-phosphate (R01529, EC 5.1.3.1). Catalysed by ribulose-phosphate 3-epimerase: rpe (133410697).
  D-Ribulose <=> D-Ribulose 5-phosphate. ATP + D-Ribulose <=> ADP + D-Ribulose 5-phosphate (R01526, EC 2.7.1.47). Catalysed by D-ribulokinase: fggy (133411289).
  L-Arabitol <=> L-Arabinose. L-Arabitol + NAD+ <=> L-Arabinose + NADH + H+ (R01758, EC 1.1.1.21). Catalysed by aldehyde reductase: akr1b1.2.
  L-Arabitol <=> L-Arabinose. L-Arabitol + NADP+ <=> L-Arabinose + NADPH + H+ (R01759, EC 1.1.1.21). Catalysed by aldehyde reductase: akr1b1.2.
  D-Ribitol 5-phosphate <=> CDP-ribitol. CTP + D-Ribitol 5-phosphate <=> Diphosphate + CDP-ribitol (R02921, EC 2.7.7.40). Catalysed by D-ribitol-5-phosphate cytidylyltransferase: crppa (133401612).

The pathway described above: Pentose and glucuronate interconversions - Phycodurus eques (leafy seadragon)
KEGG pathway pee00040
Class: Metabolism > Carbohydrate metabolism

Modules complete in this genome
  Glucuronate pathway (uronate pathway) (M00014)
